# Pentose phosphate pathway - Meriones unguiculatus (Mongolian gerbil)
KEGG pathway mun00030
Organism: Meriones unguiculatus (Mongolian gerbil) (Eukaryotes > Animals > Mammals > Rodents)
Genes are placed on KEGG's reference pathway by orthology. The organism may not use every step.
Class: Metabolism > Carbohydrate metabolism

The pentose phosphate pathway is a process of glucose turnover that produces NADPH as reducing equivalents and pentoses as essential parts of nucleotides. There are two different phases in the pathway. One is irreversible oxidative phase in which glucose-6P is converted to ribulose-5P by oxidative decarboxylation, and NADPH is generated. The other is reversible non-oxidative phase in which phosphorylated sugars are interconverted to generate xylulose-5P, ribulose-5P, and ribose-5P. Phosphoribosyl pyrophosphate (PRPP) formed from ribose-5P is an activated compound used in the biosynthesis of histidine and purine/pyrimidine nucleotides. This pathway map also shows the Entner-Doudoroff pathway where 6-P-gluconate is dehydrated and then cleaved into pyruvate and glyceraldehyde-3P.

## Pentose phosphate pathway (Pentose phosphate cycle) (module M00004, complete in this genome)
(1) beta-D-Glucose 6-phosphate => D-Glucono-1,5-lactone 6-phosphate. beta-D-Glucose 6-phosphate + NADP+ <=> D-Glucono-1,5-lactone 6-phosphate + NADPH + H+ (R02736, EC 1.1.1.363, 1.1.1.49). Catalysed by glucose-6-phosphate 1-dehydrogenase: G6pd (110562527); hexose-6-phosphate dehydrogenase: H6pd (110565586). Alternatively: beta-D-Glucose 6-phosphate + NAD+ <=> D-Glucono-1,5-lactone 6-phosphate + NADH + H+ (R10907, EC 1.1.1.363). Catalysed by glucose-6-phosphate 1-dehydrogenase: G6pd.
(2) D-Glucono-1,5-lactone 6-phosphate => 6-Phospho-D-gluconate. D-Glucono-1,5-lactone 6-phosphate + H2O <=> 6-Phospho-D-gluconate (R02035, EC 3.1.1.31). Catalysed by 6-phosphogluconolactonase: Pgls (110549190); hexose-6-phosphate dehydrogenase: H6pd.
(3) 6-Phospho-D-gluconate => D-Ribulose 5-phosphate. 6-Phospho-D-gluconate + NADP+ <=> D-Ribulose 5-phosphate + CO2 + NADPH + H+ (R01528, EC 1.1.1.44). Catalysed by 6-phosphogluconate dehydrogenase: Pgd (110548137), 110545918. Alternatively: 6-Phospho-D-gluconate + NAD+ <=> D-Ribulose 5-phosphate + CO2 + NADH + H+ (R10221, EC 1.1.1.343). Catalysed by 6-phosphogluconate dehydrogenase: Pgd, 110545918.
(4) D-Ribulose 5-phosphate <=> D-Xylulose 5-phosphate (R01529, EC 5.1.3.1). Catalysed by ribulose-phosphate 3-epimerase: Rpe (110544041).
(5) From the product of step 3: D-Ribulose 5-phosphate <=> D-Ribose 5-phosphate. D-Ribose 5-phosphate <=> D-Ribulose 5-phosphate (R01056, EC 5.3.1.6). Catalysed by ribose 5-phosphate isomerase A: Rpia (110561218).
(6) D-Ribose 5-phosphate + D-Xylulose 5-phosphate <=> Sedoheptulose 7-phosphate + D-Glyceraldehyde 3-phosphate. Sedoheptulose 7-phosphate + D-Glyceraldehyde 3-phosphate <=> D-Ribose 5-phosphate + D-Xylulose 5-phosphate (R01641, EC 2.2.1.1). Catalysed by transketolase: Tkt (110547574), Tktl1 (110562532), Tktl2 (110566140).
(7) Sedoheptulose 7-phosphate + D-Glyceraldehyde 3-phosphate <=> D-Erythrose 4-phosphate + D-Fructose 6-phosphate (R08575, EC 2.2.1.2). Catalysed by transaldolase: Taldo1 (110553923).
(8) D-Erythrose 4-phosphate + D-Xylulose 5-phosphate <=> D-Fructose 6-phosphate + D-Glyceraldehyde 3-phosphate. D-Fructose 6-phosphate + D-Glyceraldehyde 3-phosphate <=> D-Erythrose 4-phosphate + D-Xylulose 5-phosphate (R01067, EC 2.2.1.1). Catalysed by transketolase: Tkt, Tktl1, Tktl2.
(9) D-Fructose 6-phosphate <=> alpha-D-Glucose 6-phosphate. alpha-D-Glucose 6-phosphate <=> D-Fructose 6-phosphate (R13199, EC 5.3.1.9). Catalysed by glucose-6-phosphate isomerase: Gpi (110551286).
(10) alpha-D-Glucose 6-phosphate <=> beta-D-Glucose 6-phosphate (R02739, EC 5.3.1.9). Catalysed by glucose-6-phosphate isomerase: Gpi.

## Further reactions
  D-Fructose 6-phosphate => D-Fructose 1,6-bisphosphate. ATP + D-Fructose 6-phosphate <=> ADP + D-Fructose 1,6-bisphosphate (R00756, EC 2.7.1.11). Catalysed by 6-phosphofructokinase 1: Pfkl (110556091), Pfkm (110560092), Pfkp (110560913).
  D-Fructose 1,6-bisphosphate <=> D-Glyceraldehyde 3-phosphate. D-Fructose 1,6-bisphosphate <=> Glycerone phosphate + D-Glyceraldehyde 3-phosphate (R01068, EC 4.1.2.13). Catalysed by fructose-bisphosphate aldolase, class I: Aldoa (110547969), Aldoc (110550138), Aldob (110566098), 110562403.
  D-Ribose 5-phosphate <=> 5-Phospho-alpha-D-ribose 1-diphosphate. ATP + D-Ribose 5-phosphate <=> AMP + 5-Phospho-alpha-D-ribose 1-diphosphate (R01049, EC 2.7.6.1). Catalysed by ribose-phosphate pyrophosphokinase: Prps2 (110539776), Prps1 (110566486), 110558645, 110554639.
  D-Fructose 1,6-bisphosphate => D-Fructose 6-phosphate. D-Fructose 1,6-bisphosphate + H2O <=> D-Fructose 6-phosphate + Orthophosphate (R00762, EC 3.1.3.11). Catalysed by fructose-1,6-bisphosphatase I: 110563518, 110563520.
  alpha-D-Glucose 6-phosphate <=> beta-D-Fructose 6-phosphate (R02740, EC 5.3.1.9). Catalysed by glucose-6-phosphate isomerase: Gpi.
  D-Gluconic acid => 6-Phospho-D-gluconate. ATP + D-Gluconic acid <=> ADP + 6-Phospho-D-gluconate (R01737, EC 2.7.1.12). Catalysed by gluconokinase: Idnk (110559056).
  D-Glycerate => 2-Phospho-D-glycerate. D-Glycerate + ATP <=> 2-Phospho-D-glycerate + ADP (R08572, EC 2.7.1.165). Catalysed by glycerate 2-kinase: Glyctk (110550188).
  D-Glucono-1,5-lactone => D-Gluconic acid. D-Glucono-1,5-lactone + H2O <=> D-Gluconic acid (R01519, EC 3.1.1.17). Catalysed by gluconolactonase: Rgn (110542039).
  D-Ribose <=> D-Ribose 5-phosphate. ATP + D-Ribose <=> ADP + D-Ribose 5-phosphate (R01051, EC 2.7.1.15). Catalysed by ribokinase: Rbks (110547711).
  alpha-D-Ribose 1-phosphate <=> D-Ribose 5-phosphate (R01057, EC 5.4.2.2, 5.4.2.7). Catalysed by phosphoglucomutase: Pgm1 (110540378); phosphoglucomutase / phosphopentomutase: Pgm2 (110554834).
  Sedoheptulose => Sedoheptulose 7-phosphate. ATP + Sedoheptulose <=> ADP + Sedoheptulose 7-phosphate (R01844, EC 2.7.1.14). Catalysed by sedoheptulokinase: Shpk (110559273).
  2-Deoxy-D-ribose 1-phosphate <=> 2-Deoxy-D-ribose 5-phosphate (R02749, EC 5.4.2.7). Catalysed by phosphoglucomutase / phosphopentomutase: Pgm2.
  2-Deoxy-D-ribose 5-phosphate <=> D-Glyceraldehyde 3-phosphate. 2-Deoxy-D-ribose 5-phosphate <=> D-Glyceraldehyde 3-phosphate + Acetaldehyde (R01066, EC 4.1.2.4). Catalysed by deoxyribose-phosphate aldolase: Dera (110561942).
  Deoxyribose <=> 2-Deoxy-D-ribose 5-phosphate. 2-Deoxy-D-ribose 5-phosphate + ADP <=> Deoxyribose + ATP (R02750, EC 2.7.1.15). Catalysed by ribokinase: Rbks.

## Compounds on the reference map, across all species
Pyruvate; D-Glucose; D-Fructose 6-phosphate; D-Ribose 5-phosphate; D-Glyceraldehyde 3-phosphate; 5-Phospho-alpha-D-ribose 1-diphosphate; D-Ribose; 3-Phospho-D-glycerate; D-Glucono-1,5-lactone; D-Ribulose 5-phosphate; 2-Dehydro-3-deoxy-D-gluconate; beta-D-Glucose; D-Xylulose 5-phosphate; D-Gluconic acid; D-Glycerate; D-Erythrose 4-phosphate; 6-Phospho-D-gluconate; D-Fructose 1,6-bisphosphate; D-Glyceraldehyde; alpha-D-Ribose 1-phosphate; 2-Phospho-D-glycerate; alpha-D-Glucose 6-phosphate; 2-Deoxy-D-ribose 1-phosphate; 2-Deoxy-D-ribose 5-phosphate; D-Ribose 1,5-bisphosphate; beta-D-Glucose 6-phosphate; D-Ribulose 1,5-bisphosphate; 6-Phospho-2-dehydro-D-gluconate; D-Glucono-1,5-lactone 6-phosphate; Deoxyribose; Sedoheptulose; 2-Amino-2-deoxy-D-gluconate; 2-Dehydro-3-deoxy-6-phospho-D-gluconate; Sedoheptulose 7-phosphate; D-arabino-Hex-3-ulose 6-phosphate; 2-Keto-D-gluconic acid; D-Glucosaminate-6-phosphate

## Modules complete in this genome
  Pentose phosphate pathway (Pentose phosphate cycle) (M00004)
  PRPP biosynthesis, ribose-5P => PRPP (M00005)
  Pentose phosphate pathway, oxidative phase, glucose-6P => ribulose-5P (M00006)
  Pentose phosphate pathway, non-oxidative phase, fructose-6P => ribose-5P (M00007)

## Related pathways
  Glycolysis / Gluconeogenesis; Pentose and glucuronate interconversions; Galactose metabolism; Purine metabolism; Pyrimidine metabolism; Histidine metabolism; Glyoxylate and dicarboxylate metabolism; Vitamin B6 metabolism
